Organism: Alternaria arborescens. Proteins placed by automatic annotation (unreviewed entries).

Sub-pathway: L-tryptophan from chorismate
Step 4 of 5: indole-3-glycerol-phosphate synthase (EC 4.1.1.48); phosphoribosylanthranilate isomerase (EC 5.3.1.24); anthranilate synthase (EC 4.1.3.27). Genes: AA0113_g841 (A0A4Q4SP00)
  1-(2-carboxyphenylamino)-1-deoxy-D-ribulose 5-phosphate + H(+) = (1S,2R)-1-C-(indol-3-yl)glycerol 3-phosphate + CO2 + H2O [RHEA:23476]
  N-(5-phospho-beta-D-ribosyl)anthranilate = 1-(2-carboxyphenylamino)-1-deoxy-D-ribulose 5-phosphate [RHEA:21540]
  chorismate + L-glutamine = anthranilate + pyruvate + L-glutamate + H(+) [RHEA:21732]
Step 5 of 5: tryptophan synthase (EC 4.2.1.20). Genes: AA0113_g696 (A0A4Q4SQ04)
  (1S,2R)-1-C-(indol-3-yl)glycerol 3-phosphate + L-serine = D-glyceraldehyde 3-phosphate + L-tryptophan + H2O [RHEA:10532]

Pathway: L-tryptophan biosynthesis (amino-acid biosynthesis) in Alternaria arborescens.
